KDO(2)-lipid A biosynthesis in Tritonibacter horizontis

Class: Glycolipid biosynthesis. Proteins placed by automatic annotation (unreviewed entries).

Other members. Genes: acpP_2 (TRIHO_33900, A0A132BTM2)
